Lysine degradation in Candidatus Accumulibacter phosphatis
Subsystem of KBase model GCF_000024165.1, a genome-scale metabolic model of Candidatus Accumulibacter phosphatis. It holds 3 reactions and 4 genes.
The model file names no subsystems; reactions are grouped by the subsystem or pathway that their identifiers have in BiGG, VMH, KEGG or MetaCyc, so a group may be only a fragment of its pathway.

reaction | equation | compartment | EC | gene rule | PMID
L-lysine carboxy-lyase (cadaverine-forming) | L-Lysine + H+ => CO2 + Cadaverine | cytosol | 4.1.1.18 | CAP2UW1_RS20015 | -
6-Amino-2-oxohexanoate cyclation | 2-Oxo-6-aminocaproate => H2O + H+ + delta1-Piperideine-2-carboxylate | cytosol | - | - | -
Butanoyl-CoA:(acceptor) 2,3-oxidoreductase | NADH + H+ + Crotonyl-CoA => NAD + Butyryl-CoA | cytosol | 1.3.1.44, 1.3.8.1 | CAP2UW1_RS13425 or (CAP2UW1_RS08570 and CAP2UW1_RS17175) | -